L-threonine degradation via oxydo-reductase pathway in Vibrio astriarenae

Class: Amino-acid degradation. Proteins placed by automatic annotation (unreviewed entries).

Sub-pathway: glycine from L-threonine
Step 1 of 2: L-threonine 3-dehydrogenase (EC 1.1.1.103). Genes: tdh (GT360_19340, A0A7Z2T7G7)
  L-threonine + NAD(+) = (2S)-2-amino-3-oxobutanoate + NADH + H(+) [RHEA:13161]
Step 2 of 2: glycine C-acetyltransferase (EC 2.3.1.29). Genes: kbl (GT360_19345, A0A7Z2T7J7)
  glycine + acetyl-CoA = (2S)-2-amino-3-oxobutanoate + CoA [RHEA:20736]
